# Protein biosynthesis > organelle machinery > mitochondrial ribosome > large ribosomal subunit proteome > component mtRPL36

Organism: Gossypium hirsutum
Source: MapMan bin assignment (PLAZA 5.0)

Genes assigned to this bin (2):
- Gohir.A06G055500
- Gohir.D06G054400

Identifier: 17.7.1.1.29
Parent bin: Protein biosynthesis > organelle machinery > mitochondrial ribosome > large ribosomal subunit proteome
